A KEGG organism pathway
Organism: Streptomyces calvus (Prokaryotes > Bacteria > Actinomycetota > Streptomyces)
Derived from the reference map by orthology, which does not show that the pathway is active here.

[Reactions]
* Homogentisate => 4-Maleylacetoacetate. Homogentisate + Oxygen <=> 4-Maleylacetoacetate (R02519, EC 1.13.11.5). Catalysed by homogentisate 1,2-dioxygenase: hmgA (CD934_27110).
* 4-Fumarylacetoacetate => Fumarate + Acetoacetate. Acetoacetate + Fumarate <=> 4-Fumarylacetoacetate + H2O (R01364, EC 3.7.1.2). Catalysed by fumarylacetoacetase: fahA (CD934_18130).
* Acrylamide => Acrylic acid. Acrylic acid + Ammonia <=> Acrylamide + H2O (R05551, EC 3.5.1.4). Catalysed by amidase: CD934_07440, CD934_18220.
* 2-Phenylacetamide => Phenylacetic acid. 2-Phenylacetamide + H2O <=> Phenylacetic acid + Ammonia (R02540, EC 3.5.1.4). Catalysed by amidase: CD934_07440, CD934_18220.

Name of this pathway: Styrene degradation - Streptomyces calvus
KEGG pathway sast00643
Class: Metabolism > Xenobiotics biodegradation and metabolism
